L-arginine biosynthesis in Trema andersonii

Class: Amino-acid biosynthesis. Proteins placed by automatic annotation (unreviewed entries).

Sub-pathway: N(2)-acetyl-L-ornithine from L-glutamate
Step 1 of 4: amino-acid N-acetyltransferase (EC 2.3.1.1). Genes: PanWU01x14_108160 (A0A2P5D0F3)
  L-glutamate + acetyl-CoA = N-acetyl-L-glutamate + CoA + H(+) [RHEA:24292]
Step 1 of 4: amino-acid N-acetyltransferase (EC 2.3.1.1); glutamate N-acetyltransferase (EC 2.3.1.35). Genes: PanWU01x14_311040 (A0A2P5AQ12)
  L-glutamate + acetyl-CoA = N-acetyl-L-glutamate + CoA + H(+) [RHEA:24292]
  N(2)-acetyl-L-ornithine + L-glutamate = N-acetyl-L-glutamate + L-ornithine [RHEA:15349]
Step 3 of 4: N-acetyl-gamma-glutamyl-phosphate reductase (EC 1.2.1.38). Genes: PanWU01x14_231870 (A0A2P5BK92)
  N-acetyl-L-glutamate 5-semialdehyde + phosphate + NADP(+) = N-acetyl-L-glutamyl 5-phosphate + NADPH + H(+) [RHEA:21588]
Step 4 of 4: acetylornithine transaminase (EC 2.6.1.11). Genes: PanACOAT (PanWU01x14_027700, A0A2P5DV42)
  N(2)-acetyl-L-ornithine + 2-oxoglutarate = N-acetyl-L-glutamate 5-semialdehyde + L-glutamate [RHEA:18049]

Not placed at a step:
Other members. Genes: PanWU01x14_029570 (A0A2P5DVN2), PanWU01x14_029560 (A0A2P5DVP3), PanWU01x14_029580 (A0A2P5DVQ9)
